UDP-alpha-D-glucuronate biosynthesis in Dicrurus megarhynchus

Class: Nucleotide-sugar biosynthesis. Proteins placed by automatic annotation (unreviewed entries).

Sub-pathway: UDP-alpha-D-glucuronate from UDP-alpha-D-glucose
Step 1 of 1: UDP-glucose 6-dehydrogenase (EC 1.1.1.22). Genes: Ugdh (DICMEG_R02219, A0A7L0A5T1)
  UDP-alpha-D-glucose + 2 NAD(+) + H2O = UDP-alpha-D-glucuronate + 2 NADH + 3 H(+) [RHEA:23596]
